Selenocysteinyl-tRNA(Sec) biosynthesis in Tessaracoccus aquimaris

Class: Aminoacyl-tRNA biosynthesis. Proteins placed by automatic annotation (unreviewed entries).

Sub-pathway: L-seryl-tRNA(Sec) from L-serine and tRNA(Sec)
Step 1 of 1: serine--tRNA ligase (EC 6.1.1.11). Genes: serS (BW730_15980, A0A1Q2CRP5)
  tRNA(Sec) + L-serine + ATP = L-seryl-tRNA(Sec) + AMP + diphosphate + H(+) [RHEA:42580]
  tRNA(Ser) + L-serine + ATP = L-seryl-tRNA(Ser) + AMP + diphosphate + H(+) [RHEA:12292]
